Lyases: phosphorus-oxygen lyases (EC 4.6) in the metabolic network seed_Opt208964_1 of Pseudomonas aeruginosa (strain ATCC 15692 / DSM 22644 / CIP 104116 / JCM 14847 / LMG 12228 / 1C / PRS 101 / PAO1)

- 2-Phospho-4-(cytidine 5'-diphospho)-2-C-methyl-D-erythritol CMP-lyase (cyclizing) (rxn03910): CMP + 2-C-methyl-D-erythritol 2,4-cyclic diphosphate <=> 4-CDP-2-C-methyl-D-erythritol 2-phosphate [cytoplasm]. Genes: peg.3627. EC 4.6.1.12
- ATP diphosphate-lyase (cyclizing; 3',5'-cyclic-AMP-forming) (rxn00065): ATP => diphosphate + 3',5'-cyclic AMP [cytoplasm]. Genes: peg.3733. EC 4.6.1.1
